Organism: Paucilactobacillus wasatchensis. Proteins placed by automatic annotation (unreviewed entries).

Member: non-specific protein-tyrosine kinase (EC 2.7.10.2). Genes: epsD (WDC_0082, A0A0D1A945)
  L-tyrosyl-[protein] + ATP = O-phospho-L-tyrosyl-[protein] + ADP + H(+) [RHEA:10596]

Pathway: capsule polysaccharide biosynthesis (capsule biogenesis) in Paucilactobacillus wasatchensis.
